Prephenate biosynthesis in Colletotrichum gloeosporioides

Class: Metabolic intermediate biosynthesis. Proteins placed by automatic annotation (unreviewed entries).

Sub-pathway: prephenate from chorismate
Step 1 of 1: chorismate mutase (EC 5.4.99.5). Genes: GCG54_00008109 (A0A8H4CML0)
  chorismate = prephenate [RHEA:13897]
